Peptidoglycan biosynthesis in Marinobacter orientalis

Class: Cell wall biogenesis. Proteins placed by automatic annotation (unreviewed entries).

Member: D-alanine--D-alanine ligase (EC 6.3.2.4). Genes: ddl (HIU99_10425, A0A7Y0RD27)
  2 D-alanine + ATP = D-alanyl-D-alanine + ADP + phosphate + H(+) [RHEA:11224]
Member: UDP-N-acetylmuramate dehydrogenase (EC 1.3.1.98). Genes: murB (HIU99_09920, A0A7Y0RCV9)
  UDP-N-acetyl-alpha-D-muramate + NADP(+) = UDP-N-acetyl-3-O-(1-carboxyvinyl)-alpha-D-glucosamine + NADPH + H(+) [RHEA:12248]
Member: glutamate racemase (EC 5.1.1.3). Genes: murI (HIU99_11305, A0A7Y0RDE4)
  L-glutamate = D-glutamate [RHEA:12813]
Member: UDP-N-acetylmuramoyl-L-alanine--D-glutamate ligase (EC 6.3.2.9). Genes: murD (HIU99_10405, A0A7Y0RD37)
  UDP-N-acetyl-alpha-D-muramoyl-L-alanine + D-glutamate + ATP = UDP-N-acetyl-alpha-D-muramoyl-L-alanyl-D-glutamate + ADP + phosphate + H(+) [RHEA:16429]
Member: UDP-N-acetylglucosamine 1-carboxyvinyltransferase (EC 2.5.1.7). Genes: murA (HIU99_16525, A0A7Y0RFA2)
  phosphoenolpyruvate + UDP-N-acetyl-alpha-D-glucosamine = UDP-N-acetyl-3-O-(1-carboxyvinyl)-alpha-D-glucosamine + phosphate [RHEA:18681]
Member: UDP-N-acetylmuramate--L-alanine ligase (EC 6.3.2.8). Genes: murC (HIU99_10420, A0A7Y0RD43)
  UDP-N-acetyl-alpha-D-muramate + L-alanine + ATP = UDP-N-acetyl-alpha-D-muramoyl-L-alanine + ADP + phosphate + H(+) [RHEA:23372]
Member: UDP-N-acetylmuramoyl-L-alanyl-D-glutamate--2,6-diaminopimelate ligase (EC 6.3.2.13). Genes: murE (HIU99_10390, A0A7Y0RD20)
  UDP-N-acetyl-alpha-D-muramoyl-L-alanyl-D-glutamate + meso-2,6-diaminopimelate + ATP = UDP-N-acetyl-alpha-D-muramoyl-L-alanyl-gamma-D-glutamyl-meso-2,6-diaminopimelate + ADP + phosphate + H(+) [RHEA:23676]
Member: peptidoglycan glycosyltransferase (EC 2.4.99.28). Genes: mrcB (HIU99_06920, A0A7Y0RBT1), ftsW (HIU99_10410, A0A7Y0RD32), rodA (HIU99_10710, A0A7Y0RD66), HIU99_16915 (A0A7Y0RFH8)
  [GlcNAc-(1->4)-Mur2Ac(oyl-L-Ala-gamma-D-Glu-L-Lys-D-Ala-D-Ala)](n)-di-trans,octa-cis-undecaprenyl diphosphate + beta-D-GlcNAc-(1->4)-Mur2Ac(oyl-L-Ala-gamma-D-Glu-L-Lys-D-Ala-D-Ala)-di-trans,octa-cis-undecaprenyl diphosphate = [GlcNAc-(1->4)-Mur2Ac(oyl-L-Ala-gamma-D-Glu-L-Lys-D-Ala-D-Ala)](n+1)-di-trans,octa-cis-undecaprenyl diphosphate + di-trans,octa-cis-undecaprenyl diphosphate + H(+) [RHEA:23708]
Member: UDP-N-acetylmuramoyl-tripeptide--D-alanyl-D-alanine ligase (EC 6.3.2.10). Genes: murF (HIU99_10395, A0A7Y0RD12)
  D-alanyl-D-alanine + UDP-N-acetyl-alpha-D-muramoyl-L-alanyl-gamma-D-glutamyl-meso-2,6-diaminopimelate + ATP = UDP-N-acetyl-alpha-D-muramoyl-L-alanyl-gamma-D-glutamyl-meso-2,6-diaminopimeloyl-D-alanyl-D-alanine + ADP + phosphate + H(+) [RHEA:28374]
Member: phospho-N-acetylmuramoyl-pentapeptide-transferase (EC 2.7.8.13). Genes: mraY (HIU99_10400, A0A7Y0RD19)
  UDP-N-acetyl-alpha-D-muramoyl-L-alanyl-gamma-D-glutamyl-meso-2,6-diaminopimeloyl-D-alanyl-D-alanine + di-trans,octa-cis-undecaprenyl phosphate = di-trans,octa-cis-undecaprenyl diphospho-N-acetyl-alpha-D-muramoyl-L-alanyl-D-glutamyl-meso-2,6-diaminopimeloyl-D-alanyl-D-alanine + UMP [RHEA:28386]
Member: undecaprenyldiphospho-muramoylpentapeptide beta-N-acetylglucosaminyltransferase (EC 2.4.1.227). Genes: murG (HIU99_10415, A0A7Y0RD29)
  di-trans,octa-cis-undecaprenyl diphospho-N-acetyl-alpha-D-muramoyl-L-alanyl-D-glutamyl-meso-2,6-diaminopimeloyl-D-alanyl-D-alanine + UDP-N-acetyl-alpha-D-glucosamine = di-trans,octa-cis-undecaprenyl diphospho-[N-acetyl-alpha-D-glucosaminyl-(1->4)]-N-acetyl-alpha-D-muramoyl-L-alanyl-D-glutamyl-meso-2,6-diaminopimeloyl-D-alanyl-D-alanine + UDP + H(+) [RHEA:31227]
Other members. Genes: HIU99_04580 (A0A7Y0NKI7), HIU99_04555 (A0A7Y0RB47), ftsI (HIU99_10385, A0A7Y0RD18), HIU99_10725 (A0A7Y0RD70), mrdA (HIU99_10705, A0A7Y0RD80), HIU99_13835 (A0A7Y0REC4), murJ (HIU99_18160, A0A7Y0RFZ8)
